# Protein modification > glycosylation > O-linked glycosylation > serine/threonine O-linked glycosylation > N-acetylglucosamine transferase (SEC)

Organism: Elaeis guineensis
Source: MapMan bin assignment (PLAZA 5.0)

Genes assigned to this bin (3):
- p5.00_sc00082_p0051
- p5.00_sc00228_p0022
- p5.00_sc00246_p0021

Identifier: 18.1.2.2.2
Parent bin: Protein modification > glycosylation > O-linked glycosylation > serine/threonine O-linked glycosylation
